Pathway: Pantothenate and CoA biosynthesis - Corynebacterium frankenforstense
KEGG pathway cfk00770
Organism: Corynebacterium frankenforstense (Prokaryotes > Bacteria > Actinomycetota > Corynebacterium)
Derived from the reference map by orthology, which does not show that the pathway is active here.
Class: Metabolism > Metabolism of cofactors and vitamins

Pantothenate biosynthesis, valine/L-aspartate => pantothenate (module M00119, complete in this genome):
1) L-Valine <=> 3-Methyl-2-oxobutanoic acid. L-Valine + 2-Oxoglutarate <=> 3-Methyl-2-oxobutanoic acid + L-Glutamate (R01214, EC 2.6.1.42). Catalysed by branched-chain amino acid aminotransferase: CFRA_08270.
2) 3-Methyl-2-oxobutanoic acid => 2-Dehydropantoate. 5,10-Methylenetetrahydrofolate + 3-Methyl-2-oxobutanoic acid + H2O <=> Tetrahydrofolate + 2-Dehydropantoate (R01226, EC 2.1.2.11). Catalysed by 3-methyl-2-oxobutanoate hydroxymethyltransferase: CFRA_08840.
3) 2-Dehydropantoate <=> (R)-Pantoate. (R)-Pantoate + NADP+ <=> 2-Dehydropantoate + NADPH + H+ (R02472, EC 1.1.1.169). Catalysed by 2-dehydropantoate 2-reductase: CFRA_08335.
4) New starting compound: L-Aspartate => beta-Alanine. L-Aspartate <=> beta-Alanine + CO2 (R00489, EC 4.1.1.11). Catalysed by aspartate 1-decarboxylase: CFRA_11355.
5) (R)-Pantoate + beta-Alanine => Pantothenate. ATP + (R)-Pantoate + beta-Alanine <=> AMP + Diphosphate + Pantothenate (R02473, EC 6.3.2.1). Catalysed by pantoate--beta-alanine ligase: CFRA_08845, CFRA_10310.

Coenzyme A biosynthesis, pantothenate => CoA (module M00120, complete in this genome):
1) Pantothenate => D-4'-Phosphopantothenate. ATP + Pantothenate <=> ADP + D-4'-Phosphopantothenate (R03018, EC 2.7.1.33). Catalysed by type I pantothenate kinase: CFRA_04020.
2) D-4'-Phosphopantothenate => (R)-4'-Phosphopantothenoyl-L-cysteine. CTP + D-4'-Phosphopantothenate + L-Cysteine <=> CMP + Diphosphate + (R)-4'-Phosphopantothenoyl-L-cysteine (R04231, EC 6.3.2.5). Catalysed by phosphopantothenoylcysteine decarboxylase / phosphopantothenate---cysteine ligase: CFRA_05390.
3) (R)-4'-Phosphopantothenoyl-L-cysteine => Pantetheine 4'-phosphate. (R)-4'-Phosphopantothenoyl-L-cysteine <=> Pantetheine 4'-phosphate + CO2 (R03269, EC 4.1.1.36). Catalysed by phosphopantothenoylcysteine decarboxylase / phosphopantothenate---cysteine ligase: CFRA_05390.
4) Pantetheine 4'-phosphate <=> Dephospho-CoA. ATP + Pantetheine 4'-phosphate <=> Diphosphate + Dephospho-CoA (R03035, EC 2.7.7.3). Catalysed by pantetheine-phosphate adenylyltransferase: CFRA_06435.
5) Dephospho-CoA => CoA. ATP + Dephospho-CoA <=> ADP + CoA (R00130, EC 2.7.1.24). Catalysed by dephospho-CoA kinase: CFRA_06385.

Further reactions:
- CoA + Apo-[acyl-carrier protein] => Acyl-carrier protein + Adenosine 3',5'-bisphosphate. CoA + Apo-[acyl-carrier protein] <=> Adenosine 3',5'-bisphosphate + Acyl-carrier protein (R01625, EC 2.7.8.7). Catalysed by holo-[acyl-carrier protein] synthase: CFRA_09585.
- Pyruvate => (S)-2-Acetolactate. (S)-2-Acetolactate + CO2 <=> 2 Pyruvate (R00226, EC 2.2.1.6). Catalysed by acetolactate synthase I/III small subunit: CFRA_06620.
- (S)-2-Acetolactate => (R)-2,3-Dihydroxy-3-methylbutanoate. (R)-2,3-Dihydroxy-3-methylbutanoate + NADP+ <=> (S)-2-Acetolactate + NADPH + H+ (R04439, EC 1.1.1.86). Catalysed by ketol-acid reductoisomerase: CFRA_06615.
- (R)-2,3-Dihydroxy-3-methylbutanoate => 3-Methyl-2-oxobutanoic acid. (R)-2,3-Dihydroxy-3-methylbutanoate <=> 3-Methyl-2-oxobutanoic acid + H2O (R04441, EC 4.2.1.9). Catalysed by dihydroxy-acid dehydratase: CFRA_06640.
- Pantetheine => Pantetheine 4'-phosphate. ATP + Pantetheine <=> ADP + Pantetheine 4'-phosphate (R02971, EC 2.7.1.33). Catalysed by type I pantothenate kinase: CFRA_04020.
- N-((R)-Pantothenoyl)-L-cysteine => (R)-4'-Phosphopantothenoyl-L-cysteine. ATP + N-((R)-Pantothenoyl)-L-cysteine <=> ADP + (R)-4'-Phosphopantothenoyl-L-cysteine (R04391, EC 2.7.1.33). Catalysed by type I pantothenate kinase: CFRA_04020.

Modules complete in this genome:
- Pantothenate biosynthesis, valine/L-aspartate => pantothenate (M00119)
- Coenzyme A biosynthesis, pantothenate => CoA (M00120)
